Siroheme biosynthesis in Flagellimonas chongwuensis

Class: Porphyrin-containing compound metabolism. Proteins placed by automatic annotation (unreviewed entries).

Sub-pathway: sirohydrochlorin from precorrin-2
Step 1 of 1: precorrin-2 dehydrogenase (EC 1.3.1.76). Genes: GUA46_00035 (A0A850NE78)
  precorrin-2 + NAD(+) = sirohydrochlorin + NADH + 2 H(+) [RHEA:15613]
